Organism: Drosophila melanogaster
Source: FlyCyc (gene list; steps from MetaCyc) (computationally predicted pathway/genome database)

Reactions in order:
1. H+ + phosphocholine + CTP => CDP-choline + diphosphate (EC 2.7.7.15)
2. a 1,2-diacyl-sn-glycerol + CDP-choline => a phosphatidylcholine + CMP + H+ (EC 2.7.8.2)
3. a phosphatidylcholine + H2O => a phosphatidate + choline + H+ (EC 3.1.4.4)

Genes (3): Pld, Pcyt1, Pcyt2

This is the pathway choline biosynthesis III

Identifier: PWY-3561
Pathway class: Choline Biosynthesis
Part of: superpathway of choline biosynthesis
Expected taxonomic range: Archaea; Bacteria; Eukaryota
References: PMID 10806254, 11481443, 12215503, 10799484, 11461929, 14634155, 12232019, 8051126

Summary (from the reference record of this pathway):
General Background

Choline is a fundamental metabolite in plants because of its contribution to the synthesis of the membrane phospholipid phosphatidylcholine, which accounts for 40 to 60% of lipids in non-plastid plant membranes [PMID 12215503]. Choline is also a precursor for the formation of glycine betaine ( glycine betaine biosynthesis III (plants)) in certain plants such as spinach, where this osmoprotectant is accumulated and confers also tolerance to salinity, drought, and other environmental stresses. In addition choline has been recognized as an essential nutrient for humans [PMID 11481443].

The choline biosynthetic pathway enables plants to decouple choline synthesis from lipid metabolism (Kennedy pathway - diacylglycerol and triacylglycerol biosynthesis) and provides them with the metabolic flexibility to adapt to environmental conditions where large and variable amounts of choline are beneficial for survival [PMID 11461929].

About This Pathway

The first step in choline biosynthesis is the direct decarboxylation of serine to ethanolamine [PMID 11461929], which is catalyzed by a serine decarboxylase unique to plants [PMID 14634155]. Ethanolamine is widely recognized as the entrance compound to choline biosynthesis.

The pathway variant displayed (nucleotide pathway) represents the biosynthetic route as found in diverse plant families. The synthesis of choline from ethanolamine may take place at three parallel pathways, where three consecutive N-methylation steps are carried out either on free-bases [Prudhomme92], phospho-bases [PMID 10799484], phosphatidyl-bases [PMID 11481443] or a mixture of the latter [Datko88c, Datko88b, Hitz81].

The synthesis of intermediates on both the phospho-base and phosphatidyl-base level includes the nucleotide pathway via CDP-phosphoaminoalcohol and the methylation pathway. However, it has been pointed out that the synthesis of phosphatidylethanolamine and phosphatidylcholine is characterized by a high degree of interaction and furcation on the various levels of arising intermediates. Consequently, it has been assumed that the reactions embedded in the nucleotide and methylation pathways may be two characteristics of one overall phosphoaminoalcohol pathway for the formation of phosphatidylcholine in plants [Kinney93].

The release of choline from the different pathway levels is also species-specific. Phosphocholine can either be directly dephosphorylated to release choline as observed in spinach [PMID 12232019] or incorporated into phosphatidylcholine with the subsequent release of choline, as in tobacco [PMID 10806254]. The latter reaction has been shown to be specifically catalyzed by phospholipase D ( phospholipases) in castor bean [PMID 8051126]. Although a well-defined physiological role of phospholipase D (PLD) still await further research, progress has been made to assign some members of the heterogeneous family of PLD's to distinct cellular functions [Kirk99]. The remaining enzymes involved in this pathway, phosphoaminoalcohol cytidylyltransferase and CDP-aminoalcohol phosphotransferase, cover a broader spectrum of substrates. This may be beneficial to process the heterogeneous mixture of possible substrates but it also indicates that the pathway flux is probably controlled more upstream [Kinney93].
